Cobalamine/B12 biosynthesis in Tardiphaga robiniae 581

Genome GCF_014189415.1 (Alphaproteobacteria); 18 of 24 orthologous groups present.

- CysG, Uroporphyrinogen-III C-methyltransferase (COG0007; EC 2.1.1.107): HB776_RS15805 (WP_184511504.1, 478 aa), HB776_RS31165 (WP_068733998.1, 265 aa)
- CobF, Precorrin-2 methylase (COG2243; EC 2.1.1.130): HB776_RS31120 (WP_068733983.1, 256 aa), HB776_RS31135 (WP_184514088.1, 252 aa)
- CobJ, Precorrin-3B methylase (COG1010; EC 2.1.1.131): HB776_RS31140 (WP_068733990.1, 255 aa)
- CobM, Precorrin-4 methylase (COG2875; EC 2.1.1.133;EC 2.1.1.271): HB776_RS31160 (WP_068733996.1, 253 aa)
- CobK, Precorrin-6x reductase (COG2099; EC 1.3.1.54): HB776_RS31145 (WP_068734015.1, 257 aa)
- CobL, Precorrin-6B methylase 1 (COG2241; EC 2.1.1.132): HB776_RS31150 (WP_068733992.1, 411 aa)
- CobL, Precorrin-6B methylase 2 (COG2242; EC 2.1.1.132): HB776_RS03875 (WP_184515341.1, 257 aa), HB776_RS31150 (WP_068733992.1, 411 aa)
- CobH, Precorrin-8X methylmutase CbiC/CobH (COG2082; EC 5.4.99.61): HB776_RS31130 (WP_184514086.1, 210 aa)
- CobB, Cobyrinic acid a,c-diamide synthase (COG1797; EC 6.3.5.9;EC6.3.5.11): HB776_RS16145 (WP_184511547.1, 437 aa)
- CobN, Cobalamin biosynthesis protein CobN, Mg-chelatase (COG1429; EC 6.6.1.2): HB776_RS14965 (WP_184518963.1, 1240 aa)
- CobT2, Cobalamin biosynthesis cobaltochelatase CobT subunit (COG4547; EC 6.6.1.2): HB776_RS21620 (WP_184512223.1, 633 aa)
- BtuR, ATP:corrinoid adenosyltransferase (COG2109; EC 2.5.1.17): HB776_RS14960 (WP_184518961.1, 208 aa)
- PduO, Cob(II)alamin adenosyltransferase (COG2096; EC 2.5.1.17): HB776_RS20680 (WP_068729209.1, 190 aa)
- CobQ, Cobyric acid synthase (COG1492; EC 6.3.5.10): HB776_RS14955 (WP_184518959.1, 495 aa)
- CbiB, Cobalamin biosynthesis protein CobD/CbiB (COG1270; EC 6.3.1.10): HB776_RS14950 (WP_184518957.1, 322 aa)
- CobU, Adenosyl cobinamide kinase/adenosyl cobinamide phosphate guanylyltransferase (COG2087; EC 2.7.7.62;EC 2.7.1.156): HB776_RS14975 (WP_120291526.1, 176 aa)
- CobS, Cobalamin synthase CobS (adenosylcobinamide-GDP ribazoletransferase) (COG0368; EC 2.7.8.26): HB776_RS14990 (WP_184518969.1, 254 aa)
- CbiG, Cobalt-precorrin 5A hydrolase (COG2073; EC 3.7.1.12): HB776_RS31155 (WP_158005696.1, 127 aa)
Not found in this genome: CobY (COG2266), CbiK (COG4822), SirB (COG2138), CbiD (COG1903), CobT (COG2038), CbiZ (COG1865)
